Transport, Outer Membrane Porin in Algoriphagus terrigena DSM 22685
Subsystem of EMBL GEMs Algoriphagus terrigena DSM 22685, a genome-scale metabolic model of Algoriphagus terrigena DSM 22685. It holds 65 reactions and 4 genes.
The model file names no subsystems; reactions are grouped by the subsystem or pathway that their identifiers have in BiGG, VMH, KEGG or MetaCyc, so a group may be only a fragment of its pathway.

1. 3-hydroxypropionate transport via diffusion (extracellular to periplasm) (3HPPtex)
   3-Hydroxypropanoate [extracellular space] <-> 3-Hydroxypropanoate [periplasm]

2. LalaDgluMdap (tripeptide) transport via diffusion (extracellular to periplasm) (3PEPTtex)
   L-alanine-D-glutamate-meso-2,6-diaminoheptanedioate [extracellular space] <-> L-alanine-D-glutamate-meso-2,6-diaminoheptanedioate [periplasm]

3. 5-Dehydro-D-gluconate transport via diffusion (extracellular to periplasm) (5DGLCNtex)
   5-Dehydro-D-gluconate [extracellular space] <-> 5-Dehydro-D-gluconate [periplasm]

4. Acetate transport via diffusion (extracellular to periplasm) (ACtex)
   Acetate [extracellular space] <-> Acetate [periplasm]
   Genes: WP_026969537.1 or WP_026969917.1

5. Adenine transport via diffusion (extracellular to periplasm) (ADEtex)
   Adenine [extracellular space] <-> Adenine [periplasm]

6. L-asparagine transport via diffusion (extracellular to periplasm) (ASNtex)
   L-Asparagine [extracellular space] <-> L-Asparagine [periplasm]

7. Arsenite transport via diffusion (extracellular to periplasm) (ASO3tex)
   Arsenite [extracellular space] <-> Arsenite [periplasm]

8. L-aspartate transport via diffusion (extracellular to periplasm) (ASPtex)
   L-Aspartate [extracellular space] <-> L-Aspartate [periplasm]

9. Butyrate transport via diffusion (extracellular to periplasm) (BUTtex)
   Butyrate (n-C4:0) [extracellular space] <-> Butyrate (n-C4:0) [periplasm]
   Genes: WP_026969537.1 or WP_026969917.1

10. Calcium (Ca+2) transport via diffusion (extracellular to periplasm) (CA2tex), EC 3.6.3.8
   Calcium [extracellular space] <-> Calcium [periplasm]
   Genes: WP_026969537.1 or WP_026969917.1

11. Cadmium (Cd+2) transport via diffusion (extracellular to periplasm) (CD2tex)
   Cadmium [extracellular space] <-> Cadmium [periplasm]
   Genes: WP_026969537.1 or WP_026969917.1

12. L-Cysteinylglycine transport via diffusion (extracellular to periplasm) (CGLYtex)
   Cys-Gly [extracellular space] <-> Cys-Gly [periplasm]

13. Cellobiose transport transport via diffusion extracellular to periplasm (CLBtex)
   Cellobiose [extracellular space] <-> Cellobiose [periplasm]
   Genes: WP_026966797.1

14. Cellobiose transport via permease (CLBtpp)
   Cellobiose [periplasm] -> Cellobiose [cytosol]

15. Chloride (Cl-1) transport via diffusion (extracellular to periplasm) (CLtex)
   Chloride [extracellular space] <-> Chloride [periplasm]
   Genes: WP_026969537.1 or WP_026969917.1

16. CO2 transport via diffusion (extracellular to periplasm) (CO2tex)
   CO2 [extracellular space] <-> CO2 [periplasm]
   Genes: WP_026969537.1 or WP_026969917.1

17. Cobalt (Co+2) transport via diffusion (extracellular to periplasm) (COBALT2tex)
   Co2+ [extracellular space] <-> Co2+ [periplasm]
   Genes: WP_026969537.1 or WP_026969917.1

18. Copper (Cu+2) transport via diffusion (extracellular to periplasm) (CU2tex)
   Cu2+ [extracellular space] <-> Cu2+ [periplasm]
   Genes: WP_026969537.1 or WP_026969917.1

19. D-arabinose transport via diffusion (extracellular to periplasm) (DARBtex)
   D Arabinose [extracellular space] <-> D Arabinose [periplasm]
   Genes: WP_026966797.1

20. Decanoate transport via diffusion (extracellular to periplasm) (DCAtex)
   Decanoate (n-C10:0) [extracellular space] <-> Decanoate (n-C10:0) [periplasm]

21. Ethanol transport via diffusion (extracellular to periplasm) (ETOHtex)
   Ethanol [extracellular space] <-> Ethanol [periplasm]
   Genes: WP_026969537.1 or WP_026969917.1

22. Iron (II) transport via diffusion (extracellular to periplasm) (FE2tex)
   Fe2+ [extracellular space] <-> Fe2+ [periplasm]
   Genes: WP_026969537.1 or WP_026969917.1

23. Iron (III) transport via diffusion (extracellular to periplasm) (FE3tex)
   Fe3+ [extracellular space] <-> Fe3+ [periplasm]
   Genes: WP_026969537.1 or WP_026969917.1

24. Formate transport via diffusion (extracellular to periplasm) (FORtex)
   Formate [extracellular space] <-> Formate [periplasm]
   Genes: WP_026969537.1 or WP_026969917.1

25. L-fucose transport via diffusion (extracellular to periplasm) (FUCtex)
   L-Fucose [extracellular space] <-> L-Fucose [periplasm]

26. Glycero-3-phosphoethanolamine transport via diffusion (extracellular to periplasm) (G3PEtex)
   Sn-Glycero-3-phosphoethanolamine [extracellular space] <-> Sn-Glycero-3-phosphoethanolamine [periplasm]

27. L-galactonate transport via diffusion (extracellular to periplasm) (GALCTNLtex)
   L-Galactonate [extracellular space] <-> L-Galactonate [periplasm]

28. Glucose transport via diffusion (extracellular to periplasm) (GLCtex)
   D-Glucose [extracellular space] <-> D-Glucose [periplasm]

29. D-glucuronat transport via diffusion (extracellular to periplasm) (GLCURtex)
   D-Glucuronate [extracellular space] <-> D-Glucuronate [periplasm]
   Genes: WP_026969537.1 or WP_026969917.1

30. L-glutamine transport via diffusion (extracellular to periplasm) (GLNtex)
   L-Glutamine [extracellular space] <-> L-Glutamine [periplasm]

31. Glycerol transport via diffusion (extracellular to periplasm) (GLYCtex)
   Glycerol [extracellular space] <-> Glycerol [periplasm]
   Genes: WP_026969537.1 or WP_026969917.1

32. Glutathione transport via diffusion (extracellular to periplasm) (GTHRDtex)
   Reduced glutathione [extracellular space] <-> Reduced glutathione [periplasm]

33. H2O transport via diffusion (extracellular to periplasm) (H2Otex)
   H2O [extracellular space] <-> H2O [periplasm]
   Genes: WP_026967914.1 or WP_026969537.1 or WP_026969917.1 (can also be spontaneous)

34. Hydrogen transport via diffusion (extracellular to periplasm) (H2tex)
   H2 [extracellular space] <-> H2 [periplasm]
   Genes: WP_026969537.1 or WP_026969917.1

35. Proton transport via diffusion (extracellular to periplasm) (Htex)
   H+ [extracellular space] <-> H+ [periplasm]
   Genes: WP_026969537.1 or WP_026969917.1

36. Hexanoate transport via diffusion (extracellular to periplasm) (HXAtex)
   Hexanoate (n-C6:0) [extracellular space] <-> Hexanoate (n-C6:0) [periplasm]

37. Hypoxanthine transport via diffusion (extracellular to periplasm) (HYXNtex)
   Hypoxanthine [extracellular space] <-> Hypoxanthine [periplasm]
   Genes: WP_026969537.1 or WP_026969917.1

38. L-idonate transport via diffusion (extracellular to periplasm) (IDONtex)
   L-Idonate [extracellular space] <-> L-Idonate [periplasm]

39. L-isoleucine transport via diffusion (extracellular to periplasm) (ILEtex)
   L-Isoleucine [extracellular space] <-> L-Isoleucine [periplasm]
   Genes: WP_026969537.1 or WP_026969917.1

40. Inositol transport via diffusion (extracellular to periplasm) (INSTtex)
   Myo-Inositol [extracellular space] <-> Myo-Inositol [periplasm]

41. Potassium transport via diffusion (extracellular to periplasm) (Ktex)
   Potassium [extracellular space] <-> Potassium [periplasm]
   Genes: WP_026969537.1 or WP_026969917.1

42. L-leucine transport via diffusion (extracellular to periplasm) (LEUtex)
   L-Leucine [extracellular space] <-> L-Leucine [periplasm]
   Genes: WP_026969537.1 or WP_026969917.1

43. Methanol transport via diffusion (extracellular to periplasm) (MEOHtex)
   Methanol [extracellular space] <-> Methanol [periplasm]
   Genes: WP_026969537.1 or WP_026969917.1

44. Magnesium (Mg+2) transport via diffusion (extracellular to periplasm) (MG2tex)
   Magnesium [extracellular space] <-> Magnesium [periplasm]
   Genes: WP_026969537.1 or WP_026969917.1

45. Manganese (Mn+2) transport via diffusion (extracellular to periplasm) (MNtex)
   Mn2+ [extracellular space] <-> Mn2+ [periplasm]
   Genes: WP_026969537.1 or WP_026969917.1

46. Molybdate transport via diffusion (extracellular to periplasm) (MOBDtex)
   Molybdate [extracellular space] <-> Molybdate [periplasm]
   Genes: WP_026969537.1 or WP_026969917.1

47. Sodium transport via diffusion (extracellular to periplasm) (NAtex)
   Sodium [extracellular space] <-> Sodium [periplasm]
   Genes: WP_026969537.1 or WP_026969917.1

48. Ammonia transport via diffusion (extracellular to periplasm) (NH4tex)
   Ammonium [extracellular space] <-> Ammonium [periplasm]
   Genes: WP_026969537.1 or WP_026969917.1 (can also be spontaneous)

49. Nickel transport via diffusion (extracellular to periplasm) (NI2tex)
   Nickel [extracellular space] <-> Nickel [periplasm]
   Genes: WP_026969537.1 or WP_026969917.1

50. Nitrite transport via diffusion (extracellular to periplasm) (NO2tex)
   Nitrite [extracellular space] <-> Nitrite [periplasm]
   Genes: WP_026969537.1 or WP_026969917.1

51. Nitrate transport via diffusion (extracellular to periplasm) (NO3tex)
   Nitrate [extracellular space] <-> Nitrate [periplasm]
   Genes: WP_026969537.1 or WP_026969917.1

52. Oxaloacetate transport via diffusion extracellular to periplasm (OAAtex), EC 5.3.2.2
   Oxaloacetate [extracellular space] <-> Oxaloacetate [periplasm]

53. Octanoate transport via diffusion (extracellular to periplasm) (OCTAtex)
   Octanoate (n-C8:0) [extracellular space] <-> Octanoate (n-C8:0) [periplasm]

54. Orotate transport via diffusion (extracellular to periplasm) (OROTtex)
   Orotate [extracellular space] <-> Orotate [periplasm]

55. Phosphate transport via diffusion (extracellular to periplasm) (PItex)
   Phosphate [extracellular space] <-> Phosphate [periplasm]
   Genes: WP_026969537.1 or WP_026969917.1

56. Propionate transport via diffusion (PPAtex)
   Propionate (n-C3:0) [extracellular space] <-> Propionate (n-C3:0) [periplasm]
   Genes: WP_026969537.1 or WP_026969917.1

57. Pyruvate transport via diffusion (extracellular to periplasm) (PYRtex)
   Pyruvate [extracellular space] <-> Pyruvate [periplasm]
   Genes: WP_026969537.1 or WP_026969917.1

58. Raffinose transport transport via diffusion extracellular to periplasm (RAFFtex)
   Raffinose [extracellular space] <-> Raffinose [periplasm]
   Genes: WP_026966797.1

59. L-serine transport via diffusion (extracellular to periplasm) (SERtex)
   L-Serine [extracellular space] <-> L-Serine [periplasm]

60. Sulfate transport via diffusion (extracellular to periplasm) (SO4tex)
   Sulfate [extracellular space] <-> Sulfate [periplasm]
   Genes: WP_026969537.1 or WP_026969917.1

61. Tartrate transport via diffusion (extracellular to periplasm) (TARTRtex)
   L-tartrate [extracellular space] <-> L-tartrate [periplasm]

62. L-valine transport via diffusion (extracellular to periplasm) (VALtex)
   L-Valine [extracellular space] <-> L-Valine [periplasm]
   Genes: WP_026969537.1 or WP_026969917.1

63. D-xylose transport via diffusion (extracellular to periplasm) (XYLtex)
   D-Xylose [extracellular space] <-> D-Xylose [periplasm]

64. L-xylulose transport via diffusion (extracellular to periplasm) (XYLUtex)
   L-Xylulose [extracellular space] <-> L-Xylulose [periplasm]

65. Zinc (Zn+2) transport via diffusion (extracellular to periplasm) (Zn2tex)
   Zinc [extracellular space] <-> Zinc [periplasm]
   Genes: WP_026969537.1 or WP_026969917.1